# Pyrimidine metabolism - Lactobacillus gasseri ATCC 33323
KEGG pathway lga00240
Organism: Lactobacillus gasseri ATCC 33323 (Prokaryotes > Bacteria > Bacilli > Lactobacillus)
Projected from a reference pathway through KEGG orthologs, so not all of it need apply to this organism.
Class: Metabolism > Nucleotide metabolism

[De novo pyrimidine biosynthesis, glutamine (+ PRPP) => UMP (module M00051, partly present)]
(1) L-Glutamine => Carbamoyl phosphate. 2 ATP + L-Glutamine + HCO3- + H2O <=> 2 ADP + Orthophosphate + L-Glutamate + Carbamoyl phosphate (R00575, EC 6.3.5.5). Catalysed by carbamoyl-phosphate synthase large subunit: LGAS_1012, LGAS_1087; carbamoyl-phosphate synthase small subunit: LGAS_1013, LGAS_1088.
(2) Carbamoyl phosphate => N-Carbamoyl-L-aspartate. Carbamoyl phosphate + L-Aspartate <=> Orthophosphate + N-Carbamoyl-L-aspartate (R01397, EC 2.1.3.2). Catalysed by aspartate carbamoyltransferase catalytic subunit: LGAS_1090.
(3) N-Carbamoyl-L-aspartate <=> (S)-Dihydroorotate. (S)-Dihydroorotate + H2O <=> N-Carbamoyl-L-aspartate (R01993, EC 3.5.2.3). Catalysed by dihydroorotase: LGAS_1089.
(4) (S)-Dihydroorotate <=> Orotate. (S)-Dihydroorotate + Fumarate <=> Orotate + Succinate (R01867, EC 1.3.98.1). Catalysed by dihydroorotate dehydrogenase (fumarate): LGAS_1092.
(5) Orotate + 5-Phospho-alpha-D-ribose 1-diphosphate <=> Orotidine 5'-phosphate. Orotidine 5'-phosphate + Diphosphate <=> Orotate + 5-Phospho-alpha-D-ribose 1-diphosphate (R01870, EC 2.4.2.10). Catalysed by orotate phosphoribosyltransferase: LGAS_1094.
(6) Orotidine 5'-phosphate => UMP. Orotidine 5'-phosphate <=> UMP + CO2 (R00965, EC 4.1.1.23). Catalysed by orotidine-5'-phosphate decarboxylase: LGAS_1093.

[Pyrimidine deoxyribonucleotide biosynthesis, UDP => dTTP (module M00938, partly present)]
(1) UDP => dUDP. dUDP + Thioredoxin disulfide + H2O <=> Thioredoxin + UDP (R02018, EC 1.17.4.1). Catalysed by ribonucleoside-diphosphate reductase beta chain: LGAS_1705.
(2) dUDP <=> dUTP. Reaction R02331. No gene is listed for this step.
(3) dUTP => dUMP. dUTP + H2O <=> dUMP + Diphosphate (R02100, EC 3.6.1.23). Catalysed by dUTP diphosphatase: LGAS_0335.
(4) dUMP => dTMP. dUMP + 5,10-Methylenetetrahydrofolate <=> Dihydrofolate + dTMP (R02101, EC 2.1.1.45). Catalysed by thymidylate synthase: LGAS_0830.
(5) dTMP => dTDP. ATP + dTMP <=> ADP + dTDP (R02094, EC 2.7.4.9). Catalysed by dTMP kinase: LGAS_0372.
(6) dTDP <=> dTTP. Reaction R02093. No gene is listed for this step.

[Pyrimidine ribonucleotide biosynthesis, UMP => UDP/UTP,CDP/CTP (module M00052, partly present)]
(1) UMP <=> UDP. ATP + UMP <=> ADP + UDP (R00158, EC 2.7.4.22). Catalysed by uridylate kinase: LGAS_0803.
(2) UDP <=> UTP. Reaction R00156. No gene is listed for this step.
(3) UTP => CTP. ATP + UTP + Ammonia <=> ADP + Orthophosphate + CTP (R00571, EC 6.3.4.2). Catalysed by CTP synthase: LGAS_0226. Alternatively: ATP + UTP + L-Glutamine + H2O <=> ADP + Orthophosphate + CTP + L-Glutamate (R00573, EC 6.3.4.2). Catalysed by CTP synthase: LGAS_0226.
(4) CTP <=> CDP. Reaction R00570. No gene is listed for this step.

[Further reactions]
  Uracil => UMP. UMP + Diphosphate <=> Uracil + 5-Phospho-alpha-D-ribose 1-diphosphate (R00966, EC 2.4.2.9). Catalysed by uracil phosphoribosyltransferase: LGAS_1245; pyrimidine operon attenuation protein / uracil phosphoribosyltransferase: LGAS_1086, LGAS_1091.
  Uridine => UMP. ATP + Uridine <=> ADP + UMP (R00964, EC 2.7.1.48). Catalysed by uridine kinase: LGAS_0537.
  Uridine => UMP. UTP + Uridine <=> UDP + UMP (R00967). Catalysed by uridine kinase: LGAS_0537.
  Uridine => UMP. GTP + Uridine <=> GDP + UMP (R00968, EC 2.7.1.48). Catalysed by uridine kinase: LGAS_0537.
  Uridine => UMP. ITP + Uridine <=> IDP + UMP (R00970). Catalysed by uridine kinase: LGAS_0537.
  Uridine => UMP. dGTP + Uridine <=> dGDP + UMP (R01880). Catalysed by uridine kinase: LGAS_0537.
  Uridine => UMP. dTTP + Uridine <=> dTDP + UMP (R02097). Catalysed by uridine kinase: LGAS_0537.
  Uridine => UMP. dCTP + Uridine <=> dCDP + UMP (R02327). Catalysed by uridine kinase: LGAS_0537.
  Uridine => UMP. dUTP + Uridine <=> dUDP + UMP (R02332). Catalysed by uridine kinase: LGAS_0537.
  dUMP => dUDP. ATP + dUMP <=> ADP + dUDP (R02098, EC 2.7.4.9). Catalysed by dTMP kinase: LGAS_0372.
  Deoxyuridine => dUMP. ATP + Deoxyuridine <=> ADP + dUMP (R02099, EC 2.7.1.21). Catalysed by thymidine kinase: LGAS_1249.
  Thymidine => dTMP. ATP + Thymidine <=> ADP + dTMP (R01567, EC 2.7.1.21). Catalysed by thymidine kinase: LGAS_1249.
  UTP => dUTP. dUTP + Thioredoxin disulfide + H2O <=> UTP + Thioredoxin (R02023, EC 1.17.4.2). Catalysed by ribonucleoside-triphosphate reductase (thioredoxin): LGAS_1503.
  UTP => dUTP. UTP + Formate <=> dUTP + CO2 + H2O (R11635, EC 1.1.98.6). Catalysed by ribonucleoside-triphosphate reductase (formate): LGAS_0138.
  Cytidine => CMP. ATP + Cytidine <=> ADP + CMP (R00513, EC 2.7.1.48). Catalysed by uridine kinase: LGAS_0537.
  Cytidine => CMP. UTP + Cytidine <=> UDP + CMP (R00516). Catalysed by uridine kinase: LGAS_0537.
  CMP <=> CDP. ATP + CMP <=> ADP + CDP (R00512, EC 2.7.4.25). Catalysed by CMP/dCMP kinase: LGAS_0891.
  CDP => dCDP. dCDP + Thioredoxin disulfide + H2O <=> Thioredoxin + CDP (R02024, EC 1.17.4.1). Catalysed by ribonucleoside-diphosphate reductase beta chain: LGAS_1705.
  dCMP => dUMP. dCMP + H2O <=> dUMP + Ammonia (R01663, EC 3.5.4.12). Catalysed by dCMP deaminase: LGAS_0202.
  dCMP <=> dCDP. ATP + dCMP <=> ADP + dCDP (R01665, EC 2.7.4.25). Catalysed by CMP/dCMP kinase: LGAS_0891.
  Cytidine => CMP. GTP + Cytidine <=> GDP + CMP (R00517, EC 2.7.1.48). Catalysed by uridine kinase: LGAS_0537.
  Cytidine => CMP. dATP + Cytidine <=> dADP + CMP (R01548). Catalysed by uridine kinase: LGAS_0537.
  Cytidine => CMP. dGTP + Cytidine <=> dGDP + CMP (R02091). Catalysed by uridine kinase: LGAS_0537.
  Cytidine => CMP. dCTP + Cytidine <=> dCDP + CMP (R02371). Catalysed by uridine kinase: LGAS_0537.
  Cytidine => CMP. dUTP + Cytidine <=> dUDP + CMP (R02372). Catalysed by uridine kinase: LGAS_0537.
  CTP => dCTP. dCTP + Thioredoxin disulfide + H2O <=> CTP + Thioredoxin (R02022, EC 1.17.4.2). Catalysed by ribonucleoside-triphosphate reductase (thioredoxin): LGAS_1503.
  CTP => dCTP. CTP + Formate <=> dCTP + CO2 + H2O (R11636, EC 1.1.98.6). Catalysed by ribonucleoside-triphosphate reductase (formate): LGAS_0138.
  P1,P4-Bis(5'-uridyl) tetraphosphate => UTP. P1,P4-Bis(5'-uridyl) tetraphosphate + H2O <=> UTP + UMP (R00969, EC 3.6.1.17). Catalysed by bis(5'-nucleosidyl)-tetraphosphatase: LGAS_0791.
  2',3'-Cyclic UMP => 3'-UMP. 2',3'-Cyclic UMP + H2O <=> 3'-UMP (R03538, EC 3.1.4.16). Catalysed by 2',3'-cyclic-nucleotide 2'-phosphodiesterase / 3'-nucleotidase: LGAS_0878.
  3'-UMP => Uridine. 3'-UMP + H2O <=> Uridine + Orthophosphate (R01877, EC 3.1.3.6). Catalysed by 2',3'-cyclic-nucleotide 2'-phosphodiesterase / 3'-nucleotidase: LGAS_0878.
  2',3'-Cyclic CMP => 3'-CMP. 2',3'-Cyclic CMP + H2O <=> 3'-CMP (R03929, EC 3.1.4.16). Catalysed by 2',3'-cyclic-nucleotide 2'-phosphodiesterase / 3'-nucleotidase: LGAS_0878.
  3'-CMP => Cytidine. 3'-CMP + H2O <=> Cytidine + Orthophosphate (R02370, EC 3.1.3.6). Catalysed by 2',3'-cyclic-nucleotide 2'-phosphodiesterase / 3'-nucleotidase: LGAS_0878.
